One subsystem of EMBL GEMs Paraglaciecola psychrophila 170, a genome-scale metabolic model of Paraglaciecola psychrophila 170: 20 reactions and 17 genes.
The model file names no subsystems; reactions are grouped by the subsystem or pathway that their identifiers have in BiGG, VMH, KEGG or MetaCyc, so a group may be only a fragment of its pathway.

reaction | equation | compartment | EC | gene rule | PMID
Homoserine O trans acetylase | Acetyl-CoA + L-Homoserine ⇌ CoA + O Acetyl L homoserine | cytosol | 2.3.1.31 | WP_007636411.1 or WP_007641633.1 or WP_007642453.1 | -
O acetylhomoserine  thiol  lyase | Hydrogen sulfide + O Acetyl L homoserine → Acetate + H+ + L-Homocysteine | cytosol | 2.5.1.49 | WP_007635353.1 or WP_007636411.1 | -
Adenosylhomocysteinase | S-Adenosyl-L-homocysteine + H2O ⇌ Adenosine + L-Homocysteine | cytosol | 3.3.1.1 | - | -
Homocysteine S-methyltransferase | S-Adenosyl-L-methionine + L-Homocysteine → S-Adenosyl-L-homocysteine + H+ + L-Methionine | cytosol | 2.1.1.10 | WP_007641645.1 | -
S-adenosylhomocysteine nucleosidase | S-Adenosyl-L-homocysteine + H2O → Adenine + S-Ribosyl-L-homocysteine | cytosol | 3.2.2.9 | WP_007641380.1 or WP_007641483.1 | -
Cytosine 5 methyltransferase | S-Adenosyl-L-methionine + Cytosine ⇌ S-Adenosyl-L-homocysteine + H+ + 5-Methylcytosine | cytosol | 2.1.1.37 | - | -
Methionine adenosyltransferase | ATP + H2O + L-Methionine → S-Adenosyl-L-methionine + Phosphate + Diphosphate | cytosol | 2.5.1.6 | WP_007642112.1 | -
Methionine g lyase | H2O + L-Methionine → 2-Oxobutanoate + Ammonium + Methanethiol | cytosol | 4.4.1.11 | WP_081602659.1 | -
Methionine oxidation (spontaneous) | Hydrogen peroxide + L-Methionine → H2O + L-Methionine Sulfoxide | cytosol | - | none (spontaneous) | -
L-methionine-S-oxide reductase | L-Methionine Sulfoxide + Reduced thioredoxin → H2O + L-Methionine + Oxidized thioredoxin | cytosol | 1.8.4.14 | WP_007642429.1 or WP_007642430.1 | -
Methionine oxidation 2 (spontaneous) | Hydrogen peroxide + L-Methionine → H2O + L-methionine-R-sulfoxide | cytosol | - | none (spontaneous) | -
L-methionine-R-sulfoxide reductase | L-methionine-R-sulfoxide + Reduced thioredoxin → H2O + L-Methionine + Oxidized thioredoxin | cytosol | 1.8.4.14 | WP_007637873.1 or WP_007642429.1 or (WP_007625278.1 and WP_007637873.1) or (WP_007637873.1 and WP_034900136.1) | -
Methionine synthase | 5-Methyltetrahydrofolate + L-Homocysteine → H+ + L-Methionine + 5,6,7,8-Tetrahydrofolate | cytosol | 2.1.1.13 | WP_007641645.1 or WP_007642450.1 or WP_015431040.1 | -
METS | 5-Methyltetrahydrofolate + L-Homocysteine → L-Methionine + 5,6,7,8-Tetrahydrofolate | cytosol | 2.1.1.13 | WP_015431040.1 | -
Homoserine O-succinyltransferase | L-Homoserine + Succinyl-CoA → CoA + O-Succinyl-L-homoserine | cytosol | 2.3.1.46 | WP_007642453.1 | -
O-succinylhomoserine lyase (L-cysteine) | L-Cysteine + O-Succinyl-L-homoserine → L-Cystathionine + H+ + Succinate | cytosol | 2.5.1.48 | WP_007636411.1 or WP_007642597.1 | -
Cystathionine g lyase | L-Cystathionine + H2O → 2-Oxobutanoate + L-Cysteine + Ammonium | cytosol | 4.4.1.1 | WP_007642597.1 or WP_081602659.1 | -
Cystathionine b-lyase | L-Cystathionine + H2O → L-Homocysteine + Ammonium + Pyruvate | cytosol | 4.4.1.8 | WP_007642597.1 or WP_081602659.1 | -
O-succinylhomoserine lyase (H2S) | Hydrogen sulfide + O-Succinyl-L-homoserine → H+ + L-Homocysteine + Succinate | cytosol | 2.5.1.48 | WP_007636411.1 or WP_007642597.1 | -
O succinylhomoserine lyase  elimination   reversible | H2O + O-Succinyl-L-homoserine → 2-Oxobutanoate + H+ + Ammonium + Succinate | cytosol | 4.2.99.9 | WP_007642597.1 | -

Subsystem: Methionine Metabolism